Lipoprotein biosynthesis (N-acyl transfer) in Azomonas agilis

Class: Protein modification. Proteins placed by automatic annotation (unreviewed entries).

Member: apolipoprotein N-acyltransferase (EC 2.3.1.269). Genes: lnt (LX59_01760, A0A562IKS1)
  N-terminal S-1,2-diacyl-sn-glyceryl-L-cysteinyl-[lipoprotein] + a glycerophospholipid = N-acyl-S-1,2-diacyl-sn-glyceryl-L-cysteinyl-[lipoprotein] + a 2-acyl-sn-glycero-3-phospholipid + H(+) [RHEA:48228]
